Tetrahydrofolate biosynthesis in Bifidobacterium parmae

Class: Cofactor biosynthesis. Proteins placed by automatic annotation (unreviewed entries).

Sub-pathway: 2-amino-4-hydroxy-6-hydroxymethyl-7,8-dihydropteridine diphosphate from 7,8-dihydroneopterin triphosphate
Step 4 of 4: 2-amino-4-hydroxy-6-hydroxymethyldihydropteridine diphosphokinase (EC 2.7.6.3); dihydroneopterin aldolase (EC 4.1.2.25). Genes: Uis4E_0136 (A0A2N5J6F4)
  6-hydroxymethyl-7,8-dihydropterin + ATP = (7,8-dihydropterin-6-yl)methyl diphosphate + AMP + H(+) [RHEA:11412]
  7,8-dihydroneopterin = 6-hydroxymethyl-7,8-dihydropterin + glycolaldehyde [RHEA:10540]

Sub-pathway: 7,8-dihydrofolate from 2-amino-4-hydroxy-6-hydroxymethyl-7,8-dihydropteridine diphosphate and 4-aminobenzoate
Step 1 of 2: dihydropteroate synthase (EC 2.5.1.15). Genes: Uis4E_0135 (A0A2N5J6G8)
  (7,8-dihydropterin-6-yl)methyl diphosphate + 4-aminobenzoate = 7,8-dihydropteroate + diphosphate [RHEA:19949]

Not placed at a step:
Other members. Genes: Uis4E_0048 (A0A2N5J6A2)
